Target: ALG1L2
Organism: Homo sapiens
Evidence: text mining, prediction, high-throughput screens or automatic expansion of pathway diagrams; not curated as such by hand
Identifier: C9J202
Protein name: Putative glycosyltransferase ALG1L2

Text-mined or predicted regulation:
1. NR1I2 (Nuclear receptor subfamily 1 group I member 2) regulates transcription of ALG1L2 [HTRIdb, DoRothEA confidence D; PMID 19129222]
2. Transcription factors without a cited paper, each regulates transcription of ALG1L2: CEBPA, CTCF, EGR1, ESR1, FOS, FOXA1, HNF4A, STAT1, TFAP2C [PAZAR, DoRothEA confidence D]